AGORA2 Peptoniphilus lacrimalis 315 B: Glycine, serine, alanine, and threonine metabolism
Organism: Peptoniphilus lacrimalis 315 B
12 reactions and 13 genes.
Reactions are grouped by the subsystem they have in other AGORA2 strains.

reaction | equation | compartment | EC | gene rule | PMID
aspartate kinase, irreversible | L-aspartate + ATP → 4-Phospho-L-aspartate + ADP | cytoplasm | - | 596330.3.650.peg | -
aspartate-semialdehyde dehydrogenase | L-Aspartate 4-semialdehyde + NADP+ + phosphate ⇌ 4-Phospho-L-aspartate + H+ + NADPH | cytoplasm | 1.2.1.11 | 596330.3.816_2.peg | -
choline dehydrogenase | Choline + NAD+ → betaine aldehyde + H+ + NADH | cytoplasm | 1.1.1.-, 1.1.1.1 | WP_004825219.1 | -
glycine cleavage complex | S-Aminomethyldihydrolipoylprotein + 5,6,7,8-Tetrahydrofolate → Dihydrolipolprotein + 5,10-Methylenetetrahydrofolate + Ammonium | cytoplasm | 2.1.2.10 | WP_004825950.1 or HMPREF0628_RS06965 | -
Glycine Hydroxymethyltransferase, Reversible | L-serine + 5,6,7,8-Tetrahydrofolate ⇌ Glycine + H2O + 5,10-Methylenetetrahydrofolate | cytoplasm | 2.1.2.1 | 596330.3.258.peg | -
Threonine Aldolase | L-threonine ⇌ Acetaldehyde + Glycine | cytoplasm | 4.1.2.5 | 596330.3.810.peg | -
homoserine dehydrogenase (NADH) | L-homoserine + NAD+ ⇌ L-Aspartate 4-semialdehyde + H+ + NADH | cytoplasm | 1.1.1.3 | 596330.3.807.peg or 596330.3.817.peg | -
homoserine dehydrogenase (NADPH) | L-homoserine + NADP+ ⇌ L-Aspartate 4-semialdehyde + H+ + NADPH | cytoplasm | 1.1.1.3 | 596330.3.807.peg or 596330.3.817.peg | -
homoserine kinase | ATP + L-homoserine → ADP + H+ + O-phosphonato-L-homoserine(2-) | cytoplasm | 2.7.1.39 | 596330.3.54_6.peg | -
Threonine Synthase | H2O + O-phosphonato-L-homoserine(2-) → phosphate + L-threonine | cytoplasm | 4.2.3.1 | 596330.3.53.peg | -
3-Phospho-D-glycerateNAD+ 2-oxidoreductase | 3-Phospho-D-glycerate + NAD+ ⇌ 3-phosphonatooxypyruvate(3-) + H+ + NADH | cytoplasm | 1.1.1.95 | 596330.3.1461.peg | -
Phosphoserine Phosphatase (L-Serine) | H2O + O-Phospho-L-serine → phosphate + L-serine | cytoplasm | 3.1.3.3 | 596330.3.903_4.peg | -

Genes: 596330.3.816_2.peg, 596330.3.650.peg, WP_004825219.1, WP_004825950.1, HMPREF0628_RS06965, 596330.3.258.peg, 596330.3.807.peg, 596330.3.817.peg, 596330.3.54_6.peg, 596330.3.1461.peg, 596330.3.903_4.peg, 596330.3.810.peg, 596330.3.53.peg